One subsystem of Flavobacterium_frigidarium_A4_bc51__testmultiplegenomes.RAST.fbamodel (TheMEMOLab/SalmonMicrobialGenomeAtlas_SMGA), a genome-scale metabolic model of Flavobacterium frigidarium: 10 reactions and 6 genes.
The model file names no subsystems; reactions are grouped by the subsystem or pathway that their identifiers have in BiGG, VMH, KEGG or MetaCyc, so a group may be only a fragment of its pathway.

- 2 NADPH + 2 H+ + HMG-CoA → 2 NADP + CoA + Mevalonic acid in the cytosol_0. Mevalonate NADP plus oxidoreductase CoA acylating (EC 1.1.1.34), encoded by Flavobacterium_frigidarium_A4_bc51__testmultiplegenomes.RAST.CDS.1977.
- ATP + Mevalonic acid → ADP + H+ + 5-phosphomevalonate in the cytosol_0. ATP:(R)-mevalonate 5-phosphotransferase (EC 2.7.1.36), encoded by Flavobacterium_frigidarium_A4_bc51__testmultiplegenomes.RAST.CDS.1978.
- ATP + H+ + 5-phosphomevalonate → ADP + 5-diphosphomevalonate in the cytosol_0. ATP:(R)-5-phosphomevalonate phosphotransferase (EC 2.7.4.2), encoded by Flavobacterium_frigidarium_A4_bc51__testmultiplegenomes.RAST.CDS.2016.
- ATP + 5-diphosphomevalonate → ADP + Phosphate + CO2 + Isopentenyldiphosphate in the cytosol_0. ATP R 5 diphosphomevalonate carboxy lyase adding ATP isopentenyl diphosphate forming (EC 4.1.1.33), encoded by Flavobacterium_frigidarium_A4_bc51__testmultiplegenomes.RAST.CDS.2013.
- Isopentenyldiphosphate + Farnesyldiphosphate → PPi + H+ + Geranylgeranyl diphosphate in the cytosol_0. trans trans Farnesyl diphosphate isopentenyl diphosphate farnesyltranstransferase (EC 2.5.1.29), encoded by Flavobacterium_frigidarium_A4_bc51__testmultiplegenomes.RAST.CDS.2189.
- Isopentenyldiphosphate ⇌ DMAPP in the cytosol_0. Isopentenyl-diphosphate delta3-delta2-isomerase (EC 5.3.3.2), encoded by Flavobacterium_frigidarium_A4_bc51__testmultiplegenomes.RAST.CDS.1738.
- DMAPP + Isopentenyldiphosphate → H+ + Geranyldiphosphate + PPi in the cytosol_0. Dimethylallyl-diphosphate:isopentenyl-diphosphate (EC 2.5.1.1), encoded by unknown gene.
- Isopentenyldiphosphate + Geranyldiphosphate → PPi + Farnesyldiphosphate + H+ in the cytosol_0. Geranyl-diphosphate:isopentenyl-diphosphate geranyltrans-transferase (EC 2.5.1.10), encoded by unknown gene.
- Farnesyldiphosphate + 4 Isopentenyldiphosphate → 4 PPi + 4 H+ + all-trans-Heptaprenyl diphosphate in the cytosol_0. (2E,6E)-farnesyl-diphosphate:isopentenyl-diphosphate farnesyltranstransferase (adding 4 isopentenyl units) (EC 2.5.1.30), encoded by unknown gene.
- trans,trans,cis-Geranylgeranyl diphosphate + 7 Isopentenyldiphosphate → 7 H+ + 7 PPi + Bactoprenyl diphosphate in the cytosol_0. 2E 6E farnesyl diphosphate isopentenyl diphosphate cistransferase adding 8 isopentenyl units (EC 2.5.1.31), encoded by unknown gene.

Genes: Flavobacterium_frigidarium_A4_bc51__testmultiplegenomes.RAST.CDS.2189, Flavobacterium_frigidarium_A4_bc51__testmultiplegenomes.RAST.CDS.1738, Flavobacterium_frigidarium_A4_bc51__testmultiplegenomes.RAST.CDS.1977, Flavobacterium_frigidarium_A4_bc51__testmultiplegenomes.RAST.CDS.2013, Flavobacterium_frigidarium_A4_bc51__testmultiplegenomes.RAST.CDS.1978, Flavobacterium_frigidarium_A4_bc51__testmultiplegenomes.RAST.CDS.2016

Subsystem: Terpenoid backbone biosynthesis